# Quorum sensing - Sphingobacterium zhuxiongii
KEGG pathway sphe02024
Organism: Sphingobacterium zhuxiongii (Prokaryotes > Bacteria > Bacteroidota > Sphingobacterium)
Genes are placed on KEGG's reference pathway by orthology. The organism may not use every step.
Class: Cellular Processes > Cellular community - prokaryotes

Quorum sensing (QS) is a regulatory system that allows bacteria to share information about cell density and adjust gene expression accordingly. All QS bacteria produce and release chemical signal molecules called autoinducers (AIs) that increase in concentration as a function of cell density. The most commonly studied AIs belong to one of the following three categories: acylated homoserine lactones, also referred to as AI-1, used by Gram-negative bacteria; peptide signals, used by Gram-positive bacteria; and AI-2, used by both Gram-negative and Gram-positive bacteria. QS can be divided into at least 4 steps: production of AIs by the bacterial cell; release of AIs, either actively or passively, into the surrounding environment; recognition of AIs by specific receptors; and leading to changes in gene regulation once they exceed a threshold concentration. The processes controlled by QS include virulence, competence, conjugation, antibiotic production, motility, sporulation, and biofilm formation.

Genes:
* GFH32_16015: anthranilate synthase component I family protein [K01657; EC 4.1.3.27]
* GFH32_16020: aminodeoxychorismate/anthranilate synthase component II [K01658; EC 4.1.3.27]
* GFH32_11720: hypothetical protein [K20263; EC 2.7.13.3]
* GFH32_11355: AMP-binding protein [K01897; EC 6.2.1.3]
* GFH32_13020: AMP-binding protein [K01897; EC 6.2.1.3]
* GFH32_12025: cyclic nucleotide-binding domain-containing protein [K10914]
* ribD (GFH32_06370): bifunctional diaminohydroxyphosphoribosylaminopyrimidine deaminase/5-amino-6-(5-phosphoribosylamino)uracil reductase RibD [K11752; EC 3.5.4.26, 1.1.1.193]
* GFH32_06930: efflux transporter outer membrane subunit [K18139]
* GFH32_11395: efflux transporter outer membrane subunit [K18139]
* yidC (GFH32_04195): membrane protein insertase YidC [K03217]
* GFH32_05825: protein translocase subunit SecDF [K12257]
* secE (GFH32_03575): preprotein translocase subunit SecE [K03073]
* secG (GFH32_16360): preprotein translocase subunit SecG [K03075]
* secY (GFH32_15205): preprotein translocase subunit SecY [K03076]
* yajC (GFH32_05240): preprotein translocase subunit YajC [K03210]
* secA (GFH32_00095): preprotein translocase subunit SecA [K03070; EC 7.4.2.8]
* ftsY (GFH32_00200): signal recognition particle-docking protein FtsY [K03110]
* GFH32_03310: signal recognition particle protein [K03106; EC 3.6.5.4]
* GFH32_11600: response regulator [K07692]
* GFH32_07130: phospholipase C, phosphocholine-specific [K01114; EC 3.1.4.3]
